Organism: Kalanchoe fedtschenkoi
Source: KfedtschenkoiCyc enzyme list, placed on PMN pathways by enzyme name (computationally predicted pathway/genome database)

Reactions in order:
1. D-glucopyranose 6-phosphate <=> α-D-glucopyranose 1-phosphate (EC 5.4.2.2)
   enzyme: phosphoglucomutase, encoded by Kaladp0101s0022, Kaladp0008s0557, Kaladp0057s0141, Kaladp0064s0039, Kaladp0059s0263
2. dTTP + α-D-glucopyranose 1-phosphate + H+ => dTDP-α-D-glucose + diphosphate (EC 2.7.7.24)
   no enzyme is linked to this step in the database
3. dTDP-α-D-glucose => H2O + dTDP-4-dehydro-6-deoxy-α-D-glucopyranose (EC 4.2.1.46)
   enzyme: dTDP-glucose 4,6-dehydratase, encoded by Kaladp0024s0570, Kaladp0058s0181
4. dTDP-4-dehydro-6-deoxy-α-D-glucopyranose => dTDP-4-dehydro-β-L-rhamnose (EC 5.1.3.13)
   enzyme: dTDP-4-dehydrorhamnose 3,5-epimerase, encoded by Kaladp0050s0201
5. dTDP-4-dehydro-β-L-rhamnose + NADPH + H+ => dTDP-β-L-rhamnose + NADP+ (EC 1.1.1.133)
   no enzyme is linked to this step in the database

Genes (8): Kaladp0101s0022, Kaladp0008s0557, Kaladp0057s0141, Kaladp0064s0039, Kaladp0059s0263, Kaladp0024s0570, Kaladp0058s0181, Kaladp0050s0201

This is the pathway dTDP-L-rhamnose biosynthesis

Identifier: DTDPRHAMSYN-PWY
Pathway class: dTDP-sugar Biosynthesis
Evidence in the reference record: experimental

Summary (from the reference record of this pathway):
β-L-rhamnopyranose is a deoxysugar that functions as a building block of the glycan component of the lipopolysaccharide present in ECA, the enterobacterial common antigen, and of the O-antigens of many bacterial species [PMID 11114506, 14670712]. L-rhamnose is also a component of the plant cell wall pectic polysaccharides rhamnogalacturonan type I and rhamnogalacturonan type II and is present in diverse plant secondary metabolites including anthocyanins, flavonoids and triterpenoids. L-rhamnose has also been observed in archaebacteria. For example, it is the terminal saccharide of the tetrasaccharide attached to the surface (S)-layer glycoprotein Asn-498 of the halophilic archaeon Haloferax volcanii [PMID 22029420, 24194539, 24831810]. Some bacteria such as the actinomycete Saccharopolyspora spinosa also utilize β-L-rhamnopyranose as a component of secondary metabolites (see spinosyn A biosynthesis for an example) [PMID 11544225] [PMID 19126547]. Like most deoxysugars, β-L-rhamnopyranose is synthesized in the activated form of a nucleotide sugar - dTDP-β-L-rhamnose. However, at least in some plants, such as mung bean (Vigna radiata), both dTDP-β-L-rhamnose and UDP-β-L-rhamnose act as sugar donors for the rhamnosylation of flavonoids [PMID 13864832]. Biosynthesis starts with α-D-glucopyranose 1-phosphate, which is activated by dTTP and converted to dTDP-4-dehydro-6-deoxy-α-D-glucopyranose in two steps. The first enzyme of the pathway, RmlA (RfbA) (EC 2.7.7.24), catalyzes the transfer of a thymidylmonophosphate nucleotide to α-D-glucopyranose 1-phosphate [PMID 11053865]. The second enzyme, RmlB (EC 4.2.1.46), catalyzes the oxidation of the C4 hydroxyl group of the sugar, followed by dehydration [PMID 10666612, 11243820]. These two steps are common in the synthesis of many modified sugars used for O-antigen synthesis (see superpathway of dTDP-glucose-derived O-antigen building blocks biosynthesis). dTDP-4-dehydro-6-deoxy-α-D-glucopyranose is then converted to dTDP-4-dehydro-β-L-rhamnose by the action of RmlC (EC 5.1.3.13) [PMID 10089454, 10802738]. In most organisms this enzyme only participates in β-L-rhamnopyranose production, although in some streptomyces species it also participates in synthesis of dTDP-4-O-demethyl-β-L-noviose (see dTDP-4-O-demethyl-β-L-noviose biosynthesis) [PMID 15752721]. The final enzyme of this pathway, EC 1.1.1.133, dTDP-4-dehydrorhamnose reductase, reduces the carbon at the 4th position, resulting in β-L-rhamnopyranose [PMID 10666586]. The pathway is ubiquitous and highly conserved in both Gram-positive and Gram-negative bacteria. It is also found in plants, fungi, and lower eukaryotes [PMID 27009306]. The last two enzymatic activities (epimerase and reductase) are performed in plants by one bifunctional enzyme, NRS/ER [PMID 15020741].
